Pathway: Streptomycin biosynthesis - Paucilactobacillus hokkaidonensis
KEGG pathway lho00521
Organism: Paucilactobacillus hokkaidonensis (Prokaryotes > Bacteria > Bacilli > Paucilactobacillus)
Projected from a reference pathway through KEGG orthologs, so not all of it need apply to this organism.
Only part of this genome's gene assignments is listed here.
Class: Metabolism > Biosynthesis of other secondary metabolites

Streptomycin is an aminocyclitol-aminoglycoside antibiotic produced by Streptomyces griseus. Streptomycin consists of aminocyclitol (streptidine), 6-deoxyhexose (streptose), and N-methyl-L-glucosamine moieties, which are formed by independent biosynthetic pathways. All of the moieties are derived from D-glucose. The streptidine moiety is synthesized via myo-inositol, which is then oxidized at C-1 and transaminated to give scyllo-inosamine. After phosphorylation, the compound is transamidinated by arginine. The same procedure is repeated at the C-3 position. The streptose moiety is made from D-glucose via a dTDP-glucose pathway. The exact biosynthetic route for the N-methyl-L-glucosamine moiety is unknown, though the biosynthetic gene cluster have been proposed.

## Reactions
- D-Glucose 1-phosphate <=> D-Glucose 6-phosphate (R08639, EC 5.4.2.2). Catalysed by phosphoglucomutase: pgm (LOOC260_116920).
- 1D-myo-Inositol 3-phosphate => myo-Inositol. 1D-myo-Inositol 3-phosphate + H2O <=> myo-Inositol + Orthophosphate (R01187, EC 3.1.3.25). Catalysed by myo-inositol-1(or 4)-monophosphatase: LOOC260_113420.
- D-Glucose => D-Glucose 6-phosphate. ATP + D-Glucose <=> ADP + D-Glucose 6-phosphate (R00299, EC 2.7.1.2). Catalysed by glucokinase: LOOC260_100960, LOOC260_109340.
